Lipoprotein biosynthesis (N-acyl transfer) in Roseimicrobium gellanilyticum

Class: Protein modification. Proteins placed by automatic annotation (unreviewed entries).

Member: apolipoprotein N-acyltransferase (EC 2.3.1.269). Genes: lnt (DES53_104459, A0A366HN96)
  N-terminal S-1,2-diacyl-sn-glyceryl-L-cysteinyl-[lipoprotein] + a glycerophospholipid = N-acyl-S-1,2-diacyl-sn-glyceryl-L-cysteinyl-[lipoprotein] + a 2-acyl-sn-glycero-3-phospholipid + H(+) [RHEA:48228]
